PHAs Metabolism in Microbulbifer yueqingensis CGMCC 1 10658
Subsystem of EMBL GEMs Microbulbifer yueqingensis CGMCC 1 10658, a genome-scale metabolic model of Microbulbifer yueqingensis CGMCC 1 10658. It holds 10 reactions and 1 gene.
The model file names no subsystems; reactions are grouped by the subsystem or pathway that their identifiers have in BiGG, VMH, KEGG or MetaCyc, so a group may be only a fragment of its pathway.

1. 3 Hydroxyacyl ACPCoA Transacylase
   (R)-3-Hydroxydecanoyl-[acyl-carrier protein] + CoA <=> Acyl carrier protein + (R)-Hydroxydecanoyl-CoA  (cytosol)

2. 3 Hydroxyacyl ACPCoA Transacylase
   (R)-3-Hydroxydodecanoyl-[acyl-carrier protein] + CoA <=> Acyl carrier protein + (R)-3-Hydroxydodecanoyl-CoA  (cytosol)

3. 3 Hydroxyacyl ACPCoA Transacylase
   (R)-3-Hydroxytetradecanoyl-[acyl-carrier protein] + CoA <=> Acyl carrier protein + (R)-3-hydroxytetradecanoyl-coa  (cytosol)

4. 3 Hydroxyacyl ACPCoA Transacylase
   (R)-3-Hydroxyhexanoyl-[acyl-carrier protein] + CoA <=> Acyl carrier protein + (R)-Hydroxyhexanoyl-CoA  (cytosol)

5. 3 Hydroxyacyl ACPCoA Transacylase
   (R)-3-Hydroxyoctanoyl-[acyl-carrier protein] + CoA <=> Acyl carrier protein + (R)-Hydroxyoctanoyl-CoA  (cytosol)

6. 3R  3 Hydroxyacyl CoANADP oxidoreductase, EC 1.1.1.36
   3-Oxooctanoyl-CoA + H+ + NADPH <=> NADP+ + (R)-Hydroxyoctanoyl-CoA  (cytosol)
   Genes: WP_091511778.1

7. 3R  3 Hydroxyacyl CoANADP oxidoreductase, EC 1.1.1.36
   3-Oxohexanoyl-CoA + H+ + NADPH <=> NADP+ + (R)-Hydroxyhexanoyl-CoA  (cytosol)
   Genes: WP_091511778.1

8. 3R  3 Hydroxyacyl CoANADP oxidoreductase, EC 1.1.1.36
   3-Oxotetradecanoyl-CoA + H+ + NADPH <=> NADP+ + (R)-3-hydroxytetradecanoyl-coa  (cytosol)
   Genes: WP_091511778.1

9. R  Hydroxyacyl CoANADP oxidoreductase
   3-Oxododecanoyl-CoA + H+ + NADPH <=> NADP+ + (R)-3-Hydroxydodecanoyl-CoA  (cytosol)
   Genes: WP_091511778.1

10. 3R  3 Hydroxyacyl CoANADP oxidoreductase, EC 1.1.1.36
   3-Oxodecanoyl-CoA + H+ + NADPH <=> NADP+ + (R)-Hydroxydecanoyl-CoA  (cytosol)
   Genes: WP_091511778.1